# Glycolysis / Gluconeogenesis - Melittangium boletus
KEGG pathway mbd00010
Organism: Melittangium boletus (Prokaryotes > Bacteria > Myxococcota > Melittangium)
Genes are placed on KEGG's reference pathway by orthology. The organism may not use every step.
Only part of this genome's gene assignments is listed here.
Class: Metabolism > Carbohydrate metabolism

[Glycolysis (Embden-Meyerhof pathway), glucose => pyruvate (module M00001, complete in this genome)]
(1) alpha-D-Glucose => alpha-D-Glucose 6-phosphate. ATP + alpha-D-Glucose <=> ADP + alpha-D-Glucose 6-phosphate (R01786, EC 2.7.1.2). Catalysed by glucokinase: MEBOL_002225. Alternatively: Polyphosphate + alpha-D-Glucose <=> Polyphosphate + alpha-D-Glucose 6-phosphate (R02189, EC 2.7.1.63). Catalysed by polyphosphate glucokinase: MEBOL_004764.
(2) alpha-D-Glucose 6-phosphate <=> D-Fructose 6-phosphate (R13199, EC 5.3.1.9). Catalysed by glucose-6-phosphate isomerase: MEBOL_003945.
(3) D-Fructose 6-phosphate => D-Fructose 1,6-bisphosphate. ATP + D-Fructose 6-phosphate <=> ADP + D-Fructose 1,6-bisphosphate (R00756, EC 2.7.1.11). Catalysed by ATP-dependent phosphofructokinase / diphosphate-dependent phosphofructokinase: MEBOL_002031, MEBOL_004692.
(4) D-Fructose 1,6-bisphosphate <=> Glycerone phosphate + D-Glyceraldehyde 3-phosphate (R01068, EC 4.1.2.13). Catalysed by fructose-bisphosphate aldolase, class I: MEBOL_007344.
(5) Glycerone phosphate <=> D-Glyceraldehyde 3-phosphate. D-Glyceraldehyde 3-phosphate <=> Glycerone phosphate (R01015, EC 5.3.1.1). Catalysed by triosephosphate isomerase (TIM): MEBOL_000340.
(6) D-Glyceraldehyde 3-phosphate <=> 3-Phospho-D-glyceroyl phosphate. D-Glyceraldehyde 3-phosphate + Orthophosphate + NAD+ <=> 3-Phospho-D-glyceroyl phosphate + NADH + H+ (R01061, EC 1.2.1.12). Catalysed by glyceraldehyde 3-phosphate dehydrogenase (phosphorylating): MEBOL_000342.
(7) 3-Phospho-D-glyceroyl phosphate <=> 3-Phospho-D-glycerate. ATP + 3-Phospho-D-glycerate <=> ADP + 3-Phospho-D-glyceroyl phosphate (R01512, EC 2.7.2.3). Catalysed by phosphoglycerate kinase: MEBOL_000341.
(8) 3-Phospho-D-glycerate <=> 2-Phospho-D-glycerate. 2-Phospho-D-glycerate <=> 3-Phospho-D-glycerate (R01518, EC 5.4.2.11, 5.4.2.12). Catalysed by 2,3-bisphosphoglycerate-dependent phosphoglycerate mutase: MEBOL_002651; 2,3-bisphosphoglycerate-independent phosphoglycerate mutase: MEBOL_000474.
(9) 2-Phospho-D-glycerate <=> Phosphoenolpyruvate. 2-Phospho-D-glycerate <=> Phosphoenolpyruvate + H2O (R00658, EC 4.2.1.11). Catalysed by enolase 1/2/3: MEBOL_007902.
(10) Phosphoenolpyruvate => Pyruvate. ATP + Pyruvate <=> ADP + Phosphoenolpyruvate (R00200, EC 2.7.1.40). Catalysed by pyruvate kinase: MEBOL_001936, MEBOL_006847.

[Pyruvate oxidation, pyruvate => acetyl-CoA (module M00307, complete in this genome)]
(1) Pyruvate + Thiamin diphosphate => 2-(alpha-Hydroxyethyl)thiamine diphosphate. Pyruvate + Thiamin diphosphate <=> 2-(alpha-Hydroxyethyl)thiamine diphosphate + CO2 (R00014, EC 1.2.4.1). Catalysed by pyruvate dehydrogenase E1 component subunit alpha: MEBOL_000558; pyruvate dehydrogenase E1 component subunit beta: MEBOL_000557.
(2) 2-(alpha-Hydroxyethyl)thiamine diphosphate + Enzyme N6-(lipoyl)lysine <=> [Dihydrolipoyllysine-residue acetyltransferase] S-acetyldihydrolipoyllysine + Thiamin diphosphate (R03270, EC 1.2.4.1). Catalysed by pyruvate dehydrogenase E1 component subunit alpha: MEBOL_000558; pyruvate dehydrogenase E1 component subunit beta: MEBOL_000557.
(3) [Dihydrolipoyllysine-residue acetyltransferase] S-acetyldihydrolipoyllysine <=> Acetyl-CoA + Enzyme N6-(dihydrolipoyl)lysine. Acetyl-CoA + Enzyme N6-(dihydrolipoyl)lysine <=> CoA + [Dihydrolipoyllysine-residue acetyltransferase] S-acetyldihydrolipoyllysine (R02569, EC 2.3.1.12). Catalysed by pyruvate dehydrogenase E2 component (dihydrolipoyllysine-residue acetyltransferase): MEBOL_000556, MEBOL_006203.
- Alternative to steps 1-3: Pyruvate => Acetyl-CoA. Pyruvate + CoA + NAD+ <=> Acetyl-CoA + CO2 + NADH + H+ (R00209, EC 1.2.1.104). Catalysed by pyruvate dehydrogenase E1 component subunit alpha: MEBOL_000558; pyruvate dehydrogenase E1 component subunit beta: MEBOL_000557; dihydrolipoyl dehydrogenase: MEBOL_006201; pyruvate dehydrogenase E2 component (dihydrolipoyllysine-residue acetyltransferase): MEBOL_000556, MEBOL_006203.
(4) Enzyme N6-(dihydrolipoyl)lysine <=> Enzyme N6-(lipoyl)lysine. Enzyme N6-(dihydrolipoyl)lysine + NAD+ <=> Enzyme N6-(lipoyl)lysine + NADH + H+ (R07618, EC 1.8.1.4). Catalysed by dihydrolipoyl dehydrogenase: MEBOL_006201.

[Gluconeogenesis, oxaloacetate => fructose-6P (module M00003, partly present)]
(1) Oxaloacetate => Phosphoenolpyruvate. GTP + Oxaloacetate <=> GDP + Phosphoenolpyruvate + CO2 (R00431, EC 4.1.1.32). Catalysed by phosphoenolpyruvate carboxykinase (GTP): MEBOL_004731. Alternatively: ITP + Oxaloacetate <=> IDP + Phosphoenolpyruvate + CO2 (R00726, EC 4.1.1.32). Catalysed by phosphoenolpyruvate carboxykinase (GTP): MEBOL_004731.
(2) Phosphoenolpyruvate <=> 2-Phospho-D-glycerate. Reaction R00658 (MEBOL_007902), as in step 9 of module M00001.
(3) 2-Phospho-D-glycerate <=> 3-Phospho-D-glycerate. Reaction R01518 (MEBOL_002651, MEBOL_000474), as in step 8 of module M00001.
(4) 3-Phospho-D-glycerate <=> 3-Phospho-D-glyceroyl phosphate. Reaction R01512 (MEBOL_000341), as in step 7 of module M00001.
(5) 3-Phospho-D-glyceroyl phosphate <=> D-Glyceraldehyde 3-phosphate. Reaction R01061 (MEBOL_000342), as in step 6 of module M00001.
(6) D-Glyceraldehyde 3-phosphate <=> Glycerone phosphate. Reaction R01015 (MEBOL_000340), as in step 5 of module M00001.
(7) Glycerone phosphate + D-Glyceraldehyde 3-phosphate <=> D-Fructose 1,6-bisphosphate. Reaction R01068 (MEBOL_007344), as in step 4 of module M00001.
(8) D-Fructose 1,6-bisphosphate => D-Fructose 6-phosphate. Reaction R00762.

[Further reactions]
- beta-D-Glucose => beta-D-Glucose 6-phosphate. ATP + beta-D-Glucose <=> ADP + beta-D-Glucose 6-phosphate (R01600, EC 2.7.1.2). Catalysed by glucokinase: MEBOL_002225.
- beta-D-Glucose => beta-D-Glucose 6-phosphate. Polyphosphate + beta-D-Glucose <=> Polyphosphate + beta-D-Glucose 6-phosphate (R02187, EC 2.7.1.63). Catalysed by polyphosphate glucokinase: MEBOL_004764.
- alpha-D-Glucose 6-phosphate <=> beta-D-Glucose 6-phosphate (R02739, EC 5.1.3.15, 5.3.1.9). Catalysed by glucose-6-phosphate 1-epimerase: MEBOL_000366; glucose-6-phosphate isomerase: MEBOL_003945.
- alpha-D-Glucose 6-phosphate <=> beta-D-Fructose 6-phosphate (R02740, EC 5.3.1.9). Catalysed by glucose-6-phosphate isomerase: MEBOL_003945.
- D-Fructose 6-phosphate <=> D-Fructose 1,6-bisphosphate. Diphosphate + D-Fructose 6-phosphate <=> Orthophosphate + D-Fructose 1,6-bisphosphate (R00764, EC 2.7.1.90). Catalysed by ATP-dependent phosphofructokinase / diphosphate-dependent phosphofructokinase: MEBOL_002031, MEBOL_004692.
- D-Glyceraldehyde 3-phosphate => 3-Phospho-D-glycerate. D-Glyceraldehyde 3-phosphate + NADP+ + H2O <=> 3-Phospho-D-glycerate + NADPH + H+ (R01058, EC 1.2.1.9). Catalysed by glyceraldehyde-3-phosphate dehydrogenase (NADP+): MEBOL_005414.
- Pyruvate <=> Phosphoenolpyruvate. ATP + Pyruvate + H2O <=> AMP + Phosphoenolpyruvate + Orthophosphate (R00199, EC 2.7.9.2). Catalysed by pyruvate, water dikinase: MEBOL_000837, MEBOL_001318, MEBOL_005346.
- Acetate => Acetyl-CoA. ATP + Acetate + CoA <=> AMP + Diphosphate + Acetyl-CoA (R00235, EC 6.2.1.1). Catalysed by acetyl-CoA synthetase: MEBOL_000749, MEBOL_004362.
- Acetaldehyde <=> Acetate. Acetaldehyde + NAD+ + H2O <=> Acetate + NADH + H+ (R00710, EC 1.2.1.3). Catalysed by aldehyde dehydrogenase (NAD+): MEBOL_004089.
- Acetaldehyde <=> Acetate. Acetaldehyde + NADP+ + H2O <=> Acetate + NADPH + H+ (R00711, EC 1.2.1.-). Catalysed by aldehyde dehydrogenase: MEBOL_000677, MEBOL_003731.
- (S)-Lactate <=> Pyruvate. (S)-Lactate + NAD+ <=> Pyruvate + NADH + H+ (R00703, EC 1.1.1.27). Catalysed by L-lactate dehydrogenase: MEBOL_007250.
- Ethanol <=> Acetaldehyde. Ethanol + NADP+ <=> Acetaldehyde + NADPH + H+ (R00746, EC 1.1.1.2). Catalysed by alcohol dehydrogenase (NADP+): MEBOL_002147, MEBOL_002328, MEBOL_006820.
- Ethanol <=> Acetaldehyde. Ethanol + NAD+ <=> Acetaldehyde + NADH + H+ (R00754, EC 1.1.1.1). Catalysed by S-(hydroxymethyl)glutathione dehydrogenase / alcohol dehydrogenase: MEBOL_004359; alcohol dehydrogenase, propanol-preferring: MEBOL_000676.
- D-Glucose 1-phosphate => alpha-D-Glucose. D-Glucose 1-phosphate + H2O <=> alpha-D-Glucose + Orthophosphate (R00947, EC 3.1.3.10). Catalysed by glucose-1-phosphatase: MEBOL_004319.
- D-Glucose 1-phosphate <=> alpha-D-Glucose 6-phosphate (R00959, EC 5.4.2.2). Catalysed by phosphoglucomutase: MEBOL_003157; phosphomannomutase / phosphoglucomutase: MEBOL_002226.

[Modules complete in this genome]
- Glycolysis, core module involving three-carbon compounds (M00002)
- Glycolysis (Embden-Meyerhof pathway), glucose => pyruvate (M00001)
- Pyruvate oxidation, pyruvate => acetyl-CoA (M00307)
